A KEGG organism pathway
Organism: Hydrogenobacter thermophilus (Prokaryotes > Bacteria > Aquificota > Hydrogenobacter)
Genes are placed on KEGG's reference pathway by orthology. The organism may not use every step.

Interactions and regulation (reference wiring, genes placed by orthology)
- Hydth_1892 [lpxA] activates KDO2-lipid A.

Genes
- Hydth_1260: cell wall hydrolase/autolysin [K01448; EC 3.5.1.28]
- Hydth_1840: protease Do [K04771; EC 3.4.21.107]
- Hydth_1892: acyl-(acyl-carrier-protein)--UDP-N-acetylglucosa mineO-acyltransferase [K00677; EC 2.3.1.129]

Name of this pathway: Cationic antimicrobial peptide (CAMP) resistance - Hydrogenobacter thermophilus
KEGG pathway hte01503
Class: Human Diseases > Drug resistance: antimicrobial
